Transport, periplasmatic in Citrobacter freundii FDAARGOS 73 (part 1 of 2)
Subsystem of AGORA2 Citrobacter freundii FDAARGOS 73, a genome-scale metabolic model of Citrobacter freundii FDAARGOS 73, version 2.01. It holds 408 reactions.

reaction | equation | compartment | EC | gene rule | PMID
12PPD_Stex: (S)-propane-1,2-diol diffusion extracellular to periplasm | (S)-propane-1,2-diol [extracellular space] <=> (S)-propane-1,2-diol [periplasm] | several | - | - | -
12PPDtpp: S-Propane-1,2-diol facilitated transport, periplasmatic | (S)-propane-1,2-diol [periplasm] <=> (S)-propane-1,2-diol [cytosol] | several | - | - | -
26DAP_Mtex: meso-2,6-Diaminoheptanedioate diffusion extracellular to periplasm | meso-2,6-Diaminoheptanedioate [extracellular space] <=> meso-2,6-Diaminoheptanedioate [periplasm] | several | - | - | -
26DAPt2rpp: meso-2,6-Diaminoheptanedioate transport via proton symport, reversible, periplasmatic | meso-2,6-Diaminoheptanedioate [periplasm] + proton [periplasm] <=> meso-2,6-Diaminoheptanedioate [cytosol] + proton [cytosol] | several | - | - | -
2DDGLCNtex: 2-Dehydro-3-deoxy-D-gluconate diffusion extracellular to periplasm | 2-Dehydro-3-deoxy-D-gluconate [extracellular space] <=> 2-Dehydro-3-deoxy-D-gluconate [periplasm] | several | - | - | -
DDGLCNt2rpp: 2-dehydro-3-deoxy-D-gluconate transport via proton symport, reversible, periplasmatic | 2-Dehydro-3-deoxy-D-gluconate [periplasm] + proton [periplasm] <=> 2-Dehydro-3-deoxy-D-gluconate [cytosol] + proton [cytosol] | several | - | - | -
4ABUTtex: 4-Aminobutanoate diffusion extracellular to periplasm | 4-Aminobutanoate [extracellular space] <=> 4-Aminobutanoate [periplasm] | several | - | - | -
ABUTt2rpp: Transport of 4-Aminobutyrate  via Proton Symport, Reversible, periplasmatic | 4-Aminobutanoate [periplasm] + proton [periplasm] <=> 4-Aminobutanoate [cytosol] + proton [cytosol] | several | - | - | -
ACACtex: acetoacetate diffusion extracellular to periplasm | Acetoacetate [extracellular space] <=> Acetoacetate [periplasm] | several | - | - | -
ACACt2pp: Acetoacetate Transport via Proton Symport, periplasmatic | Acetoacetate [periplasm] + proton [periplasm] <=> Acetoacetate [cytosol] + proton [cytosol] | several | - | - | -
ACALDtex: acetaldehyde diffusion extracellular to periplasm | Acetaldehyde [extracellular space] <=> Acetaldehyde [periplasm] | several | - | - | -
ACALDtpp: Acetaldehyde Reversible Transport, periplasmatic | Acetaldehyde [periplasm] <=> Acetaldehyde [cytosol] | several | - | - | -
ACGAMtex: N-acetyl-D-glucosamine diffusion extracellular to periplasm | N-acetyl-D-glucosamine [extracellular space] <=> N-acetyl-D-glucosamine [periplasm] | several | - | - | -
ACGAMt2pp: N-acetylglucosamine transport via proton symport irreversible, periplasmatic | N-acetyl-D-glucosamine [periplasm] + proton [periplasm] => N-acetyl-D-glucosamine [cytosol] + proton [cytosol] | several | - | - | -
ACGAptspp: N-Acetyl-D-glucosamine transport via PEP:Pyr PTS, periplasmatic | N-acetyl-D-glucosamine [periplasm] + Phosphoenolpyruvate [cytosol] => N-acetyl-D-glucosamine 6-phosphate(2-) [cytosol] + Pyruvate [cytosol] | several | - | - | -
PYRt2rpp: Transport of Pyruvate Reversible via Proton Symport, periplasmatic | proton [periplasm] + Pyruvate [periplasm] <=> proton [cytosol] + Pyruvate [cytosol] | several | - | - | -
ACON_Ctex: cis-Aconitate diffusion extracellular to periplasm | cis-Aconitate [extracellular space] <=> cis-Aconitate [periplasm] | several | - | - | -
ACON_Ct2pp: cis-Aconitate transport via proton symport irreversible, periplasmatic | cis-Aconitate [periplasm] + proton [periplasm] => cis-Aconitate [cytosol] + proton [cytosol] | several | - | - | -
ACtex: acetate diffusion extracellular to periplasm | Acetate [extracellular space] <=> Acetate [periplasm] | several | - | - | -
ACtrpp: acetate transporter, periplasmatic | Acetate [periplasm] <=> Acetate [cytosol] | several | - | - | -
ADEtex: Adenine diffusion extracellular to periplasm | Adenine [extracellular space] <=> Adenine [periplasm] | several | - | - | -
ADNtex: Adenosine diffusion extracellular to periplasm | Adenosine [extracellular space] <=> Adenosine [periplasm] | several | - | - | -
ADNCNT3tcpp: Adenosine Transport Cnt3, periplasmatic | Adenosine [periplasm] + proton [periplasm] <=> Adenosine [cytosol] + proton [cytosol] | several | - | - | -
ADOCBLtex: Adenosylcobalamin diffusion extracellular to periplasm | Adenosylcobalamin [extracellular space] <=> Adenosylcobalamin [periplasm] | several | - | - | -
ADOCBLabcpp: Adenosylcobalamin transport via ABC system, periplasmatic | Adenosylcobalamin [periplasm] + ATP [cytosol] + Water [cytosol] => Adenosylcobalamin [cytosol] + ADP [cytosol] + proton [cytosol] + hydrogenphosphate [cytosol] | several | - | - | -
AKGtex: 2-Oxoglutarate diffusion extracellular to periplasm | 2-Oxoglutarate [extracellular space] <=> 2-Oxoglutarate [periplasm] | several | - | - | -
AKGt2rpp: 2-oxoglutarate reversible transport via symport, periplasmatic | 2-Oxoglutarate [periplasm] + proton [periplasm] <=> 2-Oxoglutarate [cytosol] + proton [cytosol] | several | - | - | -
ALAASPtex: L-alanyl-L-aspartate diffusion extracellular to periplasm | L-alanyl-L-aspartate [extracellular space] <=> L-alanyl-L-aspartate [periplasm] | several | - | - | -
ALAASPabcpp: L-alanyl-L-aspartate transport via ABC system, periplasmatic | L-alanyl-L-aspartate [periplasm] + ATP [cytosol] + Water [cytosol] => ADP [cytosol] + L-alanyl-L-aspartate [cytosol] + proton [cytosol] + hydrogenphosphate [cytosol] | several | - | - | -
ALAGLNtex: L-alanyl-L-glutamine diffusion extracellular to periplasm | L-alanyl-L-glutamine [extracellular space] <=> L-alanyl-L-glutamine [periplasm] | several | - | - | -
ALAGLNabcpp: L-alanyl-L-glutamine transport via ABC system, periplasmatic | L-alanyl-L-glutamine [periplasm] + ATP [cytosol] + Water [cytosol] => ADP [cytosol] + L-alanyl-L-glutamine [cytosol] + proton [cytosol] + hydrogenphosphate [cytosol] | several | - | - | -
ALAGLUtex: L-alanyl-L-glutamate diffusion extracellular to periplasm | L-alanyl-L-glutamate [extracellular space] <=> L-alanyl-L-glutamate [periplasm] | several | - | - | -
ALAGLUabcpp: L-alanyl-L-glutamate transport via ABC system, periplasmatic | L-alanyl-L-glutamate [periplasm] + ATP [cytosol] + Water [cytosol] => ADP [cytosol] + L-alanyl-L-glutamate [cytosol] + proton [cytosol] + hydrogenphosphate [cytosol] | several | - | - | -
ALAGLYtex: L-alanylglycine diffusion extracellular to periplasm | L-alanylglycine [extracellular space] <=> L-alanylglycine [periplasm] | several | - | - | -
ALAGLYabcpp: L-alanylglycine transport via ABC system, periplasmatic | L-alanylglycine [periplasm] + ATP [cytosol] + Water [cytosol] => ADP [cytosol] + L-alanylglycine [cytosol] + proton [cytosol] + hydrogenphosphate [cytosol] | several | - | - | -
ALAHIStex: L-alanyl-L-histidine diffusion extracellular to periplasm | L-alanyl-L-histidine [extracellular space] <=> L-alanyl-L-histidine [periplasm] | several | - | - | -
ALAHISabcpp: L-alanyl-L-histidine transport via ABC system, periplasmatic | L-alanyl-L-histidine [periplasm] + ATP [cytosol] + Water [cytosol] => ADP [cytosol] + L-alanyl-L-histidine [cytosol] + proton [cytosol] + hydrogenphosphate [cytosol] | several | - | - | -
ALALEUtex: L-alanyl-L-leucine diffusion extracellular to periplasm | L-alanyl-L-leucine [extracellular space] <=> L-alanyl-L-leucine [periplasm] | several | - | - | -
ALALEUabcpp: L-alanyl-L-leucine transport via ABC system, periplasmatic | L-alanyl-L-leucine [periplasm] + ATP [cytosol] + Water [cytosol] => ADP [cytosol] + L-alanyl-L-leucine [cytosol] + proton [cytosol] + hydrogenphosphate [cytosol] | several | - | - | -
ALATHRtex: L-alanyl-L-threonine diffusion extracellular to periplasm | L-alanyl-L-threonine [extracellular space] <=> L-alanyl-L-threonine [periplasm] | several | - | - | -
ALATHRabcpp: L-alanyl-L-threonine transport via ABC system, periplasmatic | L-alanyl-L-threonine [periplasm] + ATP [cytosol] + Water [cytosol] => ADP [cytosol] + L-alanyl-L-threonine [cytosol] + proton [cytosol] + hydrogenphosphate [cytosol] | several | - | - | -
ALA_Dtex: D-alanine diffusion extracellular to periplasm | D-alanine [extracellular space] <=> D-alanine [periplasm] | several | - | - | -
DALAt2rpp: D-Alanine Transport via Proton Symport, periplasmatic | D-alanine [periplasm] + proton [periplasm] <=> D-alanine [cytosol] + proton [cytosol] | several | - | - | -
ALA_Ltex: L-alanine diffusion extracellular to periplasm | L-alanine [extracellular space] <=> L-alanine [periplasm] | several | - | - | -
ALAt2rpp: L-Alanine Reversible Transport via Proton Symport, periplasmatic | L-alanine [periplasm] + proton [periplasm] <=> L-alanine [cytosol] + proton [cytosol] | several | - | - | -
ARAB_Ltex: L-arabinose diffusion extracellular to periplasm | L-arabinose [extracellular space] <=> L-arabinose [periplasm] | several | - | - | -
ARBabcpp: L-arabinose transport via ABC system, periplasmatic | L-arabinose [periplasm] + ATP [cytosol] + Water [cytosol] => ADP [cytosol] + L-arabinose [cytosol] + proton [cytosol] + hydrogenphosphate [cytosol] | several | 3.6.3.17 | - | -
ARBTtex: Arbutin diffusion extracellular to periplasm | Arbutin [extracellular space] <=> Arbutin [periplasm] | several | - | - | -
ARBTptspp: arbutin transport via PEP:Pyr PTS, periplasmatic | Arbutin [periplasm] + Phosphoenolpyruvate [cytosol] => Arbutin 6-phosphate [cytosol] + Pyruvate [cytosol] | several | - | - | -
ARG_Ltex: L-arginine diffusion extracellular to periplasm | L-arginine [extracellular space] <=> L-arginine [periplasm] | several | - | - | -
ARGabcpp: L-arginine transport via ABC system, periplasmatic | L-arginine [periplasm] + ATP [cytosol] + Water [cytosol] => ADP [cytosol] + L-arginine [cytosol] + proton [cytosol] + hydrogenphosphate [cytosol] | several | 3.6.3.21 | - | -
r1667pp: Y+Lat2 Utilized Transport, periplasmatic | L-arginine [periplasm] + Ornithine [cytosol] <=> L-arginine [cytosol] + Ornithine [periplasm] | several | - | - | -
ORNabcpp: ornithine transport via ABC system, periplasmatic | ATP [cytosol] + Water [cytosol] + Ornithine [periplasm] => ADP [cytosol] + proton [cytosol] + Ornithine [cytosol] + hydrogenphosphate [cytosol] | several | 3.6.3.21 | - | -
ORNtex: Ornithine diffusion extracellular to periplasm | Ornithine [extracellular space] <=> Ornithine [periplasm] | several | - | - | -
ASO3tex: arsenite diffusion extracellular to periplasm | arsenite [extracellular space] <=> arsenite [periplasm] | several | - | - | -
ASO3tpp: arsenite transport via diffusion, periplasmatic | arsenite [periplasm] <=> arsenite [cytosol] | several | - | - | -
ASO4tex: arsenate diffusion extracellular to periplasm | arsenate [extracellular space] <=> arsenate [periplasm] | several | - | - | -
ASO4tpp: Arsenate transport via permease, periplasmatic | arsenate [periplasm] <=> arsenate [cytosol] | several | - | - | -
ASP_Ltex: L-aspartate diffusion extracellular to periplasm | L-aspartate [extracellular space] <=> L-aspartate [periplasm] | several | - | - | -
ASPabcpp: L-aspartate transport via ABC system, periplasmatic | L-aspartate [periplasm] + ATP [cytosol] + Water [cytosol] => ADP [cytosol] + L-aspartate [cytosol] + proton [cytosol] + hydrogenphosphate [cytosol] | several | 3.6.3.21 | - | -
ASPt2_2ipp: Aspartate transport via proton symport (2 H) irreversible, periplasmatic | L-aspartate [periplasm] + 2 proton [periplasm] => L-aspartate [cytosol] + 2 proton [cytosol] | several | - | - | -
ASPt2_3pp: L-asparate transport via proton symport (3 H), periplasmatic | L-aspartate [periplasm] + 3 proton [periplasm] => L-aspartate [cytosol] + 3 proton [cytosol] | several | - | - | -
ASPt2pp: L-aspartate transport in via proton symport, periplasmatic | L-aspartate [periplasm] + proton [periplasm] => L-aspartate [cytosol] + proton [cytosol] | several | - | - | -
BHBtex: (R)-3-hydroxybutyrate diffusion extracellular to periplasm | (R)-3-hydroxybutyrate [extracellular space] <=> (R)-3-hydroxybutyrate [periplasm] | several | - | - | -
BHBtppp: Transport of (R)-3-hydroxybutanoate [extraorganism-cytosol](passive), periplasmatic | (R)-3-hydroxybutyrate [periplasm] <=> (R)-3-hydroxybutyrate [cytosol] | several | - | - | -
BUTSO3tex: butanesulfonate diffusion extracellular to periplasm | butanesulfonate [extracellular space] <=> butanesulfonate [periplasm] | several | - | - | -
BUTSO3abcpp: butanesulfonate transport via ABC system, periplasmatic | ATP [cytosol] + butanesulfonate [periplasm] + Water [cytosol] => ADP [cytosol] + butanesulfonate [cytosol] + proton [cytosol] + hydrogenphosphate [cytosol] | several | - | - | -
BUTtex: butyrate diffusion extracellular to periplasm | Butyrate [extracellular space] <=> Butyrate [periplasm] | several | - | - | -
BUTt2rpp: Butyrate Transport via Proton Symport, Reversible, periplasmatic | Butyrate [periplasm] + proton [periplasm] <=> Butyrate [cytosol] + proton [cytosol] | several | - | - | -
BZAMt2rpp: Benzamide transport via proton symport, periplasm | Benzamide [periplasm] + proton [periplasm] <=> Benzamide [cytosol] + proton [cytosol] | several | - | - | -
BZtepp: beta-glucuronidase reaction product export Benzoate, periplasmatic | benzoate [cytosol] => benzoate [periplasm] | several | - | - | -
BZtex: benzoate diffusion extracellular to periplasm | benzoate [extracellular space] <=> benzoate [periplasm] | several | - | - | -
CA2tex: calcium(2+) diffusion extracellular to periplasm | calcium(2+) [extracellular space] <=> calcium(2+) [periplasm] | several | 3.6.3.8 | - | -
CAt4ipp: Calcium transport via proton antiport, irreversible, periplasmatic | calcium(2+) [periplasm] + proton [cytosol] => calcium(2+) [cytosol] + proton [periplasm] | several | - | - | -
CBL1tex: Cob(I)alamin diffusion extracellular to periplasm | Cob(I)alamin [extracellular space] <=> Cob(I)alamin [periplasm] | several | - | - | -
CBL1abcpp: Cob(1)alamin transport via ABC system, periplasmatic | ATP [cytosol] + Cob(I)alamin [periplasm] + Water [cytosol] => ADP [cytosol] + Cob(I)alamin [cytosol] + proton [cytosol] + hydrogenphosphate [cytosol] | several | 3.6.3.33 | - | -
CBL2tex: Cob(II)alamin diffusion extracellular to periplasm | Cob(II)alamin [extracellular space] <=> Cob(II)alamin [periplasm] | several | - | - | -
CBL2abcpp: Cob(II)alamin transport via ABC system, periplasmatic | ATP [cytosol] + Cob(II)alamin [periplasm] + Water [cytosol] => ADP [cytosol] + Cob(II)alamin [cytosol] + proton [cytosol] + hydrogenphosphate [cytosol] | several | - | - | -
CD2abc1pp: cadmium transport out via ABC system, periplasmatic | ATP [cytosol] + Cadmium [cytosol] + Water [cytosol] => ADP [cytosol] + Cadmium [periplasm] + proton [cytosol] + hydrogenphosphate [cytosol] | several | - | - | -
CD2t6rpp: cadmium transport out via antiport, reversible, periplasmatic | Cadmium [cytosol] + proton [periplasm] + potassium [periplasm] <=> Cadmium [periplasm] + proton [cytosol] + potassium [cytosol] | several | - | - | -
CD2tex: Cadmium diffusion extracellular to periplasm | Cadmium [extracellular space] <=> Cadmium [periplasm] | several | - | - | -
Kt1rpp: potassium transport via uniport reversible (facilitated diffusion), periplasmatic | potassium [periplasm] <=> potassium [cytosol] | several | - | - | -
Kt3pp: potassium proton antiporter irreversible, periplasmatic | proton [periplasm] + potassium [cytosol] => proton [cytosol] + potassium [periplasm] | several | - | - | -
Ktex: potassium diffusion extracellular to periplasm | potassium [extracellular space] <=> potassium [periplasm] | several | - | - | -
ZN2t4pp: ZN2t4, periplasmatic | proton [periplasm] + potassium [periplasm] + Zinc [cytosol] <=> proton [cytosol] + potassium [cytosol] + Zinc [periplasm] | several | - | - | -
ZN2tex: Zinc diffusion extracellular to periplasm | Zinc [extracellular space] <=> Zinc [periplasm] | several | - | - | -
ZNabcpp: zinc transport via ABC system, periplasmatic | ATP [cytosol] + Water [cytosol] + Zinc [periplasm] => ADP [cytosol] + proton [cytosol] + hydrogenphosphate [cytosol] + Zinc [cytosol] | several | 3.6.3.5 | - | -
CELLBtex: cellobiose diffusion extracellular to periplasm | cellobiose [extracellular space] <=> cellobiose [periplasm] | several | - | - | -
CELBptspp: cellobiose transport via PEPPyr PTS, periplasmatic | cellobiose [periplasm] + Phosphoenolpyruvate [cytosol] => 6-Phospho-beta-D-glucosyl-(1,4)-D-glucose [cytosol] + Pyruvate [cytosol] | several | - | - | -
CGLYtex: L-cysteinylglycine diffusion extracellular to periplasm | L-cysteinylglycine [extracellular space] <=> L-cysteinylglycine [periplasm] | several | - | - | -
CGLYabcpp: L-cysteinylglycine transport via ABC system, periplasmatic | ATP [cytosol] + L-cysteinylglycine [periplasm] + Water [cytosol] => ADP [cytosol] + L-cysteinylglycine [cytosol] + proton [cytosol] + hydrogenphosphate [cytosol] | several | - | - | -
CHOLtex: Choline diffusion extracellular to periplasm | Choline [extracellular space] <=> Choline [periplasm] | several | - | - | -
CHLt2rpp: choline transport via proton symport, reversible, periplasmatic | Choline [periplasm] + proton [periplasm] <=> Choline [cytosol] + proton [cytosol] | several | - | - | -
CITtex: Citrate diffusion extracellular to periplasm | Citrate [extracellular space] <=> Citrate [periplasm] | several | - | - | -
CITt2pp: citrate transport in via proton symport, periplasmatic | Citrate [periplasm] + proton [periplasm] => Citrate [cytosol] + proton [cytosol] | several | - | - | -
CITt7pp: Citrate transport via succinate antiport, periplasmatic | Citrate [periplasm] + Succinate [cytosol] <=> Citrate [cytosol] + Succinate [periplasm] | several | - | - | -
SUCCt2_2pp: succinate transport via proton symport (2 H), periplasmatic | 2 proton [periplasm] + Succinate [periplasm] => 2 proton [cytosol] + Succinate [cytosol] | several | - | - | -
SUCCtpp: Succinate transport via diffusion, periplasmatic | Succinate [cytosol] <=> Succinate [periplasm] | several | - | - | -
SUCCt2_3pp: Succintate transport via proton symport (3 H), periplasmatic | 3 proton [periplasm] + Succinate [periplasm] => 3 proton [cytosol] + Succinate [cytosol] | several | - | - | -
SUCCtex: Succinate diffusion extracellular to periplasm | Succinate [extracellular space] <=> Succinate [periplasm] | several | - | - | -
CLtex: Chloride diffusion extracellular to periplasm | Chloride [extracellular space] <=> Chloride [periplasm] | several | - | - | -
r2137pp: Major Facilitator(MFS) TCDB:2.A.1.14.6, periplasmatic | Chloride [periplasm] <=> Chloride [cytosol] | several | - | - | -
CO2tex: carbon dioxide diffusion extracellular to periplasm | Carbon dioxide [extracellular space] <=> Carbon dioxide [periplasm] | several | - | - | -
CO2tpp: CO2 Transporter via Diffusion, periplasmatic | Carbon dioxide [periplasm] <=> Carbon dioxide [cytosol] | several | - | - | -
COBALT2tex: Co2+ diffusion extracellular to periplasm | Co2+ [extracellular space] <=> Co2+ [periplasm] | several | - | - | -
COBALTt5pp: cobalt transport in/out via permease (no H+), periplasmatic | Co2+ [cytosol] <=> Co2+ [periplasm] | several | - | - | -
CRNtex: L-Carnitine diffusion extracellular to periplasm | L-Carnitine [extracellular space] <=> L-Carnitine [periplasm] | several | - | - | -
CRNt7pp: Carnitine/butyrobetaine antiporter, periplasmatic | L-Carnitine [periplasm] + gamma-butyrobetaine [cytosol] <=> L-Carnitine [cytosol] + gamma-butyrobetaine [periplasm] | several | - | - | -
GBBTNtex: gamma-butyrobetaine diffusion extracellular to periplasm | gamma-butyrobetaine [extracellular space] <=> gamma-butyrobetaine [periplasm] | several | - | - | -
CSNtex: cytosine diffusion extracellular to periplasm | cytosine [extracellular space] <=> cytosine [periplasm] | several | - | - | -
CSNt2pp: cytosine transport in via proton symport, periplasmatic | cytosine [periplasm] + proton [periplasm] => cytosine [cytosol] + proton [cytosol] | several | - | - | -
CTBTtex: crotonobetaine diffusion extracellular to periplasm | crotonobetaine [extracellular space] <=> crotonobetaine [periplasm] | several | - | - | -
CTBTtpp: Crotonobetaine transport, periplasmatic | crotonobetaine [cytosol] => crotonobetaine [periplasm] | several | - | - | -
CU2tex: Cu2+ diffusion extracellular to periplasm | Cu2+ [extracellular space] <=> Cu2+ [periplasm] | several | - | - | -
Cuabcpp: Copper transport via ABC system, periplasmatic | ATP [cytosol] + Cu2+ [periplasm] + Water [cytosol] => ADP [cytosol] + Cu2+ [cytosol] + proton [cytosol] + hydrogenphosphate [cytosol] | several | - | - | -
Cut1pp: Copper export via ATPase, periplasmatic | ATP [cytosol] + Cu2+ [cytosol] + Water [cytosol] => ADP [cytosol] + Cu2+ [periplasm] + proton [cytosol] + hydrogenphosphate [cytosol] | several | - | - | -
CYTDtex: Cytidine diffusion extracellular to periplasm | Cytidine [extracellular space] <=> Cytidine [periplasm] | several | - | - | -
CYTDt2rpp: Cytidine Transport in via Proton Symport, Reversible, periplasmatic | Cytidine [periplasm] + proton [periplasm] <=> Cytidine [cytosol] + proton [cytosol] | several | - | - | -
DAD_2tex: 2-deoxyadenosine diffusion extracellular to periplasm | 2-deoxyadenosine [extracellular space] <=> 2-deoxyadenosine [periplasm] | several | - | - | -
DADNt2rpp: deoxyadenosine transport in via proton symport reversible, periplasmatic | 2-deoxyadenosine [periplasm] + proton [periplasm] <=> 2-deoxyadenosine [cytosol] + proton [cytosol] | several | - | - | -
DCYTtex: Deoxycytidine diffusion extracellular to periplasm | Deoxycytidine [extracellular space] <=> Deoxycytidine [periplasm] | several | - | - | -
DCYTt2rpp: deoxycytidine transport in via proton symport reversible, periplasmatic | Deoxycytidine [periplasm] + proton [periplasm] <=> Deoxycytidine [cytosol] + proton [cytosol] | several | - | - | -
DGSNtex: Deoxyguanosine diffusion extracellular to periplasm | Deoxyguanosine [extracellular space] <=> Deoxyguanosine [periplasm] | several | - | - | -
DGSNt2pp: deoxyguanosine transport in via proton symport, periplasmatic | Deoxyguanosine [periplasm] + proton [periplasm] => Deoxyguanosine [cytosol] + proton [cytosol] | several | - | - | -
DHCINNMtex: 2,3-dihydroxicinnamic acid diffusion extracellular to periplasm | 2,3-dihydroxicinnamic acid [extracellular space] <=> 2,3-dihydroxicinnamic acid [periplasm] | several | - | - | -
DHCINNMt2rpp: 2,3-dihydroxicinnamic acid transport in via proton symport reversible, periplasmatic | 2,3-dihydroxicinnamic acid [periplasm] + proton [periplasm] <=> 2,3-dihydroxicinnamic acid [cytosol] + proton [cytosol] | several | - | - | -
DHPPPNtex: 3-(2,3-Dihydroxyphenyl)propanoate diffusion extracellular to periplasm | 3-(2,3-Dihydroxyphenyl)propanoate [extracellular space] <=> 3-(2,3-Dihydroxyphenyl)propanoate [periplasm] | several | - | - | -
DHPPPNt2rpp: 3-(2,3-Dihydroxyphenyl)propanoate transport in via proton symport reversible, periplasmatic | 3-(2,3-Dihydroxyphenyl)propanoate [periplasm] + proton [periplasm] <=> 3-(2,3-Dihydroxyphenyl)propanoate [cytosol] + proton [cytosol] | several | - | - | -
DINtex: Deoxyinosine diffusion extracellular to periplasm | Deoxyinosine [extracellular space] <=> Deoxyinosine [periplasm] | several | - | - | -
DINSt2pp: deoxyinosine transport in via proton symport, periplasmatic | Deoxyinosine [periplasm] + proton [periplasm] => Deoxyinosine [cytosol] + proton [cytosol] | several | - | - | -
DRIBtex: 2-deoxy-D-ribose diffusion extracellular to periplasm | 2-deoxy-D-ribose [extracellular space] <=> 2-deoxy-D-ribose [periplasm] | several | - | - | -
DRIBabcpp: Deoxyribose transport via ABC system, periplasmatic | ATP [cytosol] + 2-deoxy-D-ribose [periplasm] + Water [cytosol] => ADP [cytosol] + 2-deoxy-D-ribose [cytosol] + proton [cytosol] + hydrogenphosphate [cytosol] | several | - | - | -
DURItex: Deoxyuridine diffusion extracellular to periplasm | Deoxyuridine [extracellular space] <=> Deoxyuridine [periplasm] | several | - | - | -
DURIt2pp: deoxyuridine transport in via proton symport, periplasmatic | Deoxyuridine [periplasm] + proton [periplasm] => Deoxyuridine [cytosol] + proton [cytosol] | several | - | - | -
ETHAtex: etha[c] diffusion extracellular to periplasm | Ethanolamine [extracellular space] <=> Ethanolamine [periplasm] | several | - | - | -
ETHAt2pp: Ethanolamine transport in via proton symport, periplasmatic | Ethanolamine [periplasm] + proton [periplasm] => Ethanolamine [cytosol] + proton [cytosol] | several | - | - | -
ETHSO3tex: ethanesulfonate diffusion extracellular to periplasm | ethanesulfonate [extracellular space] <=> ethanesulfonate [periplasm] | several | - | - | -
ETHSO3abcpp: ethanesulfonate transport via ABC system, periplasmatic | ATP [cytosol] + ethanesulfonate [periplasm] + Water [cytosol] => ADP [cytosol] + ethanesulfonate [cytosol] + proton [cytosol] + hydrogenphosphate [cytosol] | several | - | - | -
ETOHtex: ethanol diffusion extracellular to periplasm | Ethanol [extracellular space] <=> Ethanol [periplasm] | several | - | - | -
ETOHt2rpp: ethanol reversible transport via proton symport, periplasmatic | Ethanol [periplasm] + proton [periplasm] <=> Ethanol [cytosol] + proton [cytosol] | several | - | - | -
FE2tex: Fe2+ diffusion extracellular to periplasm | Fe2+ [extracellular space] <=> Fe2+ [periplasm] | several | - | - | -
FE2abcpp: iron (II) transport via ABC system, periplasmatic | ATP [cytosol] + Fe2+ [periplasm] + Water [cytosol] => ADP [cytosol] + Fe2+ [cytosol] + proton [cytosol] + hydrogenphosphate [cytosol] | several | - | - | -
FE3tex: Fe3+ diffusion extracellular to periplasm | Fe3+ [extracellular space] <=> Fe3+ [periplasm] | several | - | - | -
FE3abcpp: iron (III) transport via ABC system, periplasmatic | ATP [cytosol] + Fe3+ [periplasm] + Water [cytosol] => ADP [cytosol] + Fe3+ [cytosol] + proton [cytosol] + hydrogenphosphate [cytosol] | several | 3.6.3.30 | - | -
FE3t4pp: iron III transport, periplasmatic | Fe3+ [periplasm] => Fe3+ [cytosol] | several | - | - | -
FECRMtex: Ferrichrome diffusion extracellular to periplasm | Ferrichrome [extracellular space] <=> Ferrichrome [periplasm] | several | - | - | -
FECRMabcpp: Ferrichrome transport via ABC module, periplasmatic | ATP [cytosol] + Ferrichrome [periplasm] + Water [cytosol] => ADP [cytosol] + Ferrichrome [cytosol] + proton [cytosol] + hydrogenphosphate [cytosol] | several | 3.6.3.34 | - | -
FORtex: Formate diffusion extracellular to periplasm | Formate [extracellular space] <=> Formate [periplasm] | several | - | - | -
FORt2rpp: formate transport in via proton symport, periplasmatic | Formate [periplasm] + proton [periplasm] <=> Formate [cytosol] + proton [cytosol] | several | - | - | -
FRUtex: D-Fructose diffusion extracellular to periplasm | D-Fructose [extracellular space] <=> D-Fructose [periplasm] | several | - | - | -
FRUptspp: D-fructose transport via PEP:Pyr PTS, periplasmatic | D-Fructose [periplasm] + Phosphoenolpyruvate [cytosol] => D-Fructose 1-phosphate [cytosol] + Pyruvate [cytosol] | several | - | - | -
FUC1P_Ltex: L-Fucose 1-phosphate diffusion extracellular to periplasm | L-Fucose 1-phosphate [extracellular space] <=> L-Fucose 1-phosphate [periplasm] | several | - | - | -
F1PPtpp: Fucose 1-phosphate transport via phosphate antiport, periplasmatic | L-Fucose 1-phosphate [periplasm] + 2 hydrogenphosphate [cytosol] <=> L-Fucose 1-phosphate [cytosol] + 2 hydrogenphosphate [periplasm] | several | - | - | -
FUC_Ltex: L-fucose diffusion extracellular to periplasm | L-fucose [extracellular space] <=> L-fucose [periplasm] | several | - | - | -
FUCt2_1pp: L-fucose transport via proton symport (2 per proton), periplasmatic | 2 L-fucose [periplasm] + proton [periplasm] <=> 2 L-fucose [cytosol] + proton [cytosol] | several | - | - | -
FUMtex: Fumarate diffusion extracellular to periplasm | Fumarate [extracellular space] <=> Fumarate [periplasm] | several | - | - | -
FUMt2_2pp: Fumarate transport via proton symport (2 H), periplasmatic | Fumarate [periplasm] + 2 proton [periplasm] => Fumarate [cytosol] + 2 proton [cytosol] | several | - | - | -
FUMt2rpp: fumarate reversible transport via symport, periplasmatic | Fumarate [periplasm] + proton [periplasm] <=> Fumarate [cytosol] + proton [cytosol] | several | - | - | -
G6Ptex: D-Glucose 6-phosphate diffusion extracellular to periplasm | D-Glucose 6-phosphate [extracellular space] <=> D-Glucose 6-phosphate [periplasm] | several | - | - | -
G6Pt6_2pp: Glucose-6-phosphate transport via phosphate antiport, periplasmatic | D-Glucose 6-phosphate [periplasm] + 2 hydrogenphosphate [cytosol] => D-Glucose 6-phosphate [cytosol] + 2 hydrogenphosphate [periplasm] | several | - | - | -
GALCTN_Dtex: D-Galactonate diffusion extracellular to periplasm | D-Galactonate [extracellular space] <=> D-Galactonate [periplasm] | several | - | - | -
GALCTNt2rpp: D-galactonate transport via proton symport, reversible, periplasmatic | D-Galactonate [periplasm] + proton [periplasm] <=> D-Galactonate [cytosol] + proton [cytosol] | several | - | - | -
GALCT_Dtex: D-Galactarate diffusion extracellular to periplasm | D-Galactarate [extracellular space] <=> D-Galactarate [periplasm] | several | - | - | -
GALACtpp: galactarate transport in via proton symport, periplasmatic | D-Galactarate [periplasm] + proton [periplasm] <=> D-Galactarate [cytosol] + proton [cytosol] | several | - | - | -
GALTtex: galactitol diffusion extracellular to periplasm | galactitol [extracellular space] <=> galactitol [periplasm] | several | - | - | -
GALTptspp: Galactitol transport via PEP:Pyr PTS, periplasmatic | galactitol [periplasm] + Phosphoenolpyruvate [cytosol] => Galactitol 1-phosphate [cytosol] + Pyruvate [cytosol] | several | - | - | -
GALURt2rpp: galacturonate transport in via proton symport, periplasmatic | D-Galacturonate [cytosol] + proton [cytosol] <=> D-Galacturonate [periplasm] + proton [periplasm] | several | - | - | -
GALURtex: D-Galacturonate diffusion extracellular to periplasm | D-Galacturonate [extracellular space] <=> D-Galacturonate [periplasm] | several | - | - | -
GALtex: D-Galactose diffusion extracellular to periplasm | D-Galactose [extracellular space] <=> D-Galactose [periplasm] | several | - | - | -
GALabcpp: D-galactose transport via ABC system, periplasmatic | ATP [cytosol] + D-Galactose [periplasm] + Water [cytosol] => ADP [cytosol] + D-Galactose [cytosol] + proton [cytosol] + hydrogenphosphate [cytosol] | several | 3.6.3.17 | - | -
GALt2_2pp: D-Galactose Transport via Proton Symport, periplasmatic | D-Galactose [periplasm] + 2 proton [periplasm] <=> D-Galactose [cytosol] + 2 proton [cytosol] | several | - | - | -
GAMtex: D-Glucosamine diffusion extracellular to periplasm | D-Glucosamine [extracellular space] <=> D-Glucosamine [periplasm] | several | - | - | -
GAMptspp: D-glucosamine transport via PEP:Pyr PTS, periplasmatic | D-Glucosamine [periplasm] + Phosphoenolpyruvate [cytosol] => D-Glucosamine 6-phosphate [cytosol] + Pyruvate [cytosol] | several | - | - | -
GAMt2rpp: glucosamine transport (proton symport), periplasmatic | D-Glucosamine [periplasm] + proton [periplasm] <=> D-Glucosamine [cytosol] + proton [cytosol] | several | - | - | -
GBBTNtpp: gamma-butyrobetaine transport, periplasmatic | gamma-butyrobetaine [cytosol] => gamma-butyrobetaine [periplasm] | several | - | - | -
GCALDtex: glycolaldehyde diffusion extracellular to periplasm | glycolaldehyde [extracellular space] <=> glycolaldehyde [periplasm] | several | - | - | -
GCALDtpp: Glycoaldehydye reversible transport, periplasmatic | glycolaldehyde [periplasm] <=> glycolaldehyde [cytosol] | several | - | - | -
GLCNtex: D-gluconate diffusion extracellular to periplasm | D-gluconate [extracellular space] <=> D-gluconate [periplasm] | several | - | - | -
GLCNt2rpp: D-gluconate transport via proton symport, reversible, periplasmatic | D-gluconate [periplasm] + proton [periplasm] <=> D-gluconate [cytosol] + proton [cytosol] | several | - | - | -
GLCRtex: D-glucarate(2-) diffusion extracellular to periplasm | D-glucarate(2-) [extracellular space] <=> D-glucarate(2-) [periplasm] | several | - | - | -
GLCRt2pp: glucarate transport in via proton symport, periplasmatic | D-glucarate(2-) [periplasm] + proton [periplasm] <=> D-glucarate(2-) [cytosol] + proton [cytosol] | several | - | - | -
GLCURtex: D-glucuronate diffusion extracellular to periplasm | D-glucuronate [extracellular space] <=> D-glucuronate [periplasm] | several | - | - | -
GLCURt2rpp: glucuronate transport in via proton symport, periplasmatic | D-glucuronate [periplasm] + proton [periplasm] <=> D-glucuronate [cytosol] + proton [cytosol] | several | - | - | -
GLC_Dtex: D-glucose diffusion extracellular to periplasm | D-glucose [extracellular space] <=> D-glucose [periplasm] | several | - | - | -
GLCabcpp: D-glucose transport via ABC system, periplasmatic | ATP [cytosol] + D-glucose [periplasm] + Water [cytosol] => ADP [cytosol] + D-glucose [cytosol] + proton [cytosol] + hydrogenphosphate [cytosol] | several | 3.6.3.17 | - | -
GLCptspp: D-glucose transport via PEP:Pyr PTS, periplasmatic | D-glucose [periplasm] + Phosphoenolpyruvate [cytosol] => D-Glucose 6-phosphate [cytosol] + Pyruvate [cytosol] | several | - | - | -
GLN_Ltex: L-glutamine diffusion extracellular to periplasm | L-glutamine [extracellular space] <=> L-glutamine [periplasm] | several | - | - | -
GLNabcpp: L-glutamine transport via ABC system, periplasmatic | ATP [cytosol] + L-glutamine [periplasm] + Water [cytosol] => ADP [cytosol] + L-glutamine [cytosol] + proton [cytosol] + hydrogenphosphate [cytosol] | several | 3.6.3.21 | - | -
GLU_Ltex: L-glutamate diffusion extracellular to periplasm | L-glutamate [extracellular space] <=> L-glutamate [periplasm] | several | - | - | -
GLUabcpp: L-glutamate transport via ABC system, periplasmatic | ATP [cytosol] + L-glutamate [periplasm] + Water [cytosol] => ADP [cytosol] + L-glutamate [cytosol] + proton [cytosol] + hydrogenphosphate [cytosol] | several | 3.6.3.21 | - | -
GLUt2rpp: L-glutamate transport via proton symport, reversible, periplasmatic | L-glutamate [periplasm] + proton [periplasm] <=> L-glutamate [cytosol] + proton [cytosol] | several | - | - | -
r1144pp: Major Facilitator (Mfs) Tcdb:2.A.18.6.3, periplasmatic | L-glutamate [periplasm] + Sodium [periplasm] => L-glutamate [cytosol] + Sodium [cytosol] | several | - | - | -
GLYASNtex: Glycyl-L-asparagine diffusion extracellular to periplasm | Glycyl-L-asparagine [extracellular space] <=> Glycyl-L-asparagine [periplasm] | several | - | - | -
GLYASNabcpp: Glycyl-L-asparagine transport via ABC system, periplasmatic | ATP [cytosol] + Glycyl-L-asparagine [periplasm] + Water [cytosol] => ADP [cytosol] + Glycyl-L-asparagine [cytosol] + proton [cytosol] + hydrogenphosphate [cytosol] | several | - | - | -
GLYASPtex: Glycyl-L-aspartate diffusion extracellular to periplasm | Glycyl-L-aspartate [extracellular space] <=> Glycyl-L-aspartate [periplasm] | several | - | - | -
GLYASPabcpp: Glycyl-L-aspartate transport via ABC system, periplasmatic | ATP [cytosol] + Glycyl-L-aspartate [periplasm] + Water [cytosol] => ADP [cytosol] + Glycyl-L-aspartate [cytosol] + proton [cytosol] + hydrogenphosphate [cytosol] | several | - | - | -
GLYBtex: glycine betaine diffusion extracellular to periplasm | glycine betaine [extracellular space] <=> glycine betaine [periplasm] | several | - | - | -
GLYBabcpp: Glycine betaine transport via ABC system, periplasmatic | ATP [cytosol] + glycine betaine [periplasm] + Water [cytosol] => ADP [cytosol] + glycine betaine [cytosol] + proton [cytosol] + hydrogenphosphate [cytosol] | several | - | - | -
GLYC3Ptex: Glycerol 3-phosphate diffusion extracellular to periplasm | Glycerol 3-phosphate [extracellular space] <=> Glycerol 3-phosphate [periplasm] | several | - | - | -
GLYC3Pabcpp: sn-Glycerol 3-phosphate transport via ABC system, periplasmatic | ATP [cytosol] + Glycerol 3-phosphate [periplasm] + Water [cytosol] => ADP [cytosol] + Glycerol 3-phosphate [cytosol] + proton [cytosol] + hydrogenphosphate [cytosol] | several | 3.6.3.20 | - | -
GLYC3Ptipp: glycerol-3-phosphate transport in via proton symport irreversible, periplasmatic | Glycerol 3-phosphate [periplasm] + proton [periplasm] => Glycerol 3-phosphate [cytosol] + proton [cytosol] | several | - | - | -
GLYCYStex: Gly-Cys diffusion extracellular to periplasm | Gly-Cys [extracellular space] <=> Gly-Cys [periplasm] | several | - | - | -
GLYCYSabcpp: Gly-Cys ABC transporter, periplasmatic | ATP [cytosol] + Gly-Cys [periplasm] + Water [cytosol] => ADP [cytosol] + Gly-Cys [cytosol] + proton [cytosol] + hydrogenphosphate [cytosol] | several | - | - | -
GLYCtex: Glycerol diffusion extracellular to periplasm | Glycerol [extracellular space] <=> Glycerol [periplasm] | several | - | - | -